Glycerophospholipid metabolism in Pseudokineococcus marinus

Class: Membrane lipid metabolism. Proteins placed by automatic annotation (unreviewed entries).

Member: glycerol-3-phosphate dehydrogenase [NAD(P)(+)] (EC 1.1.1.94); glycerol-3-phosphate dehydrogenase (NAD(+)) (EC 1.1.1.8). Genes: gpsA (HLB09_04325, A0A849BLX3)
  sn-glycerol 3-phosphate + NAD(+) = dihydroxyacetone phosphate + NADH + H(+) [RHEA:11092]
  sn-glycerol 3-phosphate + NADP(+) = dihydroxyacetone phosphate + NADPH + H(+) [RHEA:11096]
